Pathway: Acarbose and validamycin biosynthesis - Bosea sp. PAMC 26642
KEGG pathway bop00525
Organism: Bosea sp. PAMC 26642 (Prokaryotes > Bacteria > Alphaproteobacteria > Allobosea)
The steps and any description are KEGG's general ones. This genome's genes are matched to them by orthology.
Class: Metabolism > Biosynthesis of other secondary metabolites

Reactions:
* D-Glucose 1-phosphate => dTDP-glucose. dTTP + D-Glucose 1-phosphate <=> Diphosphate + dTDP-glucose (R02328, EC 2.7.7.24). Catalysed by glucose-1-phosphate thymidylyltransferase: AXW83_22680, AXW83_12650.
* dTDP-glucose => dTDP-4-oxo-6-deoxy-D-glucose. dTDP-glucose <=> dTDP-4-oxo-6-deoxy-D-glucose + H2O (R06513, EC 4.2.1.46). Catalysed by dTDP-glucose 4,6-dehydratase: AXW83_22695, AXW83_17495, AXW83_12665.
